MapMan bin: Protein homeostasis > ubiquitin-proteasome system > ubiquitin-fold protein deconjugation > ubiquitin deconjugation > UBP deubiquitinase activities > deubiquitinase (UBP1-2)
Species: Brassica napus
Database: MapMan bin assignment (PLAZA 5.0)
Identifier: 19.2.3.1.1.1
Parent bin: Protein homeostasis > ubiquitin-proteasome system > ubiquitin-fold protein deconjugation > ubiquitin deconjugation > UBP deubiquitinase activities

Genes assigned to this bin (6):
A09p67710, C08p01540, A08p36670, A05p12820, C08p52040, C04p16750
